# Protein homeostasis > ubiquitin-proteasome system > ubiquitin-fold protein conjugation > ubiquitin conjugation (ubiquitylation) > ubiquitin-ligase E3 activities > RING-domain E3 ligase activities > RING-C2-class E3 ligase

Organism: Zoysia japonica ssp. nagirizaki
Source: MapMan bin assignment (PLAZA 5.0)

Genes assigned to this bin (2):
- Zjn_sc00006.1.g01410.1.sm.mkhc
- Zjn_sc00194.1.g00370.1.sm.mkhc

Identifier: 19.2.2.1.4.3.1
Parent bin: Protein homeostasis > ubiquitin-proteasome system > ubiquitin-fold protein conjugation > ubiquitin conjugation (ubiquitylation) > ubiquitin-ligase E3 activities > RING-domain E3 ligase activities
